# RNA biosynthesis > transcriptional regulation > transcription factor (TCP)

Organism: Aquilegia oxysepala
Source: MapMan bin assignment (PLAZA 5.0)

Genes assigned to this bin (12):
Aqoxy1G01180, Aqoxy1G02192, Aqoxy3G00387, Aqoxy3G00680, Aqoxy3G01633, Aqoxy3G03354, Aqoxy3G03676, Aqoxy3G03902, Aqoxy4G00065, Aqoxy5G03265, Aqoxy5G03953, Aqoxy7G00484

Identifier: 15.5.19
Parent bin: RNA biosynthesis > transcriptional regulation
